Protein glycosylation in Neonectria ditissima

Class: Protein modification. Proteins placed by automatic annotation (unreviewed entries).

Member: UDP-N-acetylglucosamine--dolichyl-phosphate N-acetylglucosaminephosphotransferase (EC 2.7.8.15). Genes: AK830_g11605 (A0A0N8H522)
  a di-trans,poly-cis-dolichyl phosphate + UDP-N-acetyl-alpha-D-glucosamine = an N-acetyl-alpha-D-glucosaminyl-diphospho-di-trans,poly-cis-dolichol + UMP [RHEA:13289]
Member: dolichyldiphosphatase (EC 3.6.1.43). Genes: AK830_g12607 (A0A0P7AYM4)
  a di-trans,poly-cis-dolichyl diphosphate + H2O = a di-trans,poly-cis-dolichyl phosphate + phosphate + H(+) [RHEA:14385]
Member: dolichyl-phosphate-mannose--protein mannosyltransferase (EC 2.4.1.109). Genes: AK830_g7281 (A0A0N8H6L1), AK830_g2693 (A0A0N8H882), AK830_g3197 (A0A0P7B9F7)
  a di-trans,poly-cis-dolichyl beta-D-mannosyl phosphate + L-seryl-[protein] = 3-O-(alpha-D-mannosyl)-L-seryl-[protein] + a di-trans,poly-cis-dolichyl phosphate + H(+) [RHEA:17377]
  a di-trans,poly-cis-dolichyl beta-D-mannosyl phosphate + L-threonyl-[protein] = 3-O-(alpha-D-mannosyl)-L-threonyl-[protein] + a di-trans,poly-cis-dolichyl phosphate + H(+) [RHEA:53396]
Member: dolichyl-phosphate beta-D-mannosyltransferase (EC 2.4.1.83). Genes: AK830_g9394 (A0A0P7B971)
  a di-trans,poly-cis-dolichyl phosphate + GDP-alpha-D-mannose = a di-trans,poly-cis-dolichyl beta-D-mannosyl phosphate + GDP [RHEA:21184]
Member: dolichyl-diphosphooligosaccharide--protein glycotransferase (EC 2.4.99.18). Genes: AK830_g4966 (A0A0P7AUQ1)
  a di-trans,poly-cis-dolichyl diphosphooligosaccharide + L-asparaginyl-[protein] = N(4)-(oligosaccharide-(1->4)-N-acetyl-beta-D-glucosaminyl-(1->4)-N-acetyl-beta-D-glucosaminyl)-L-asparaginyl-[protein] + a di-trans,poly-cis-dolichyl diphosphate + H(+) [RHEA:22980]
Member: GDP-Man:Man1GlcNAc2-PP-dolichol alpha-1,3-mannosyltransferase (EC 2.4.1.132); GDP-Man:Man2GlcNAc2-PP-dolichol alpha-1,6-mannosyltransferase (EC 2.4.1.257). Genes: AK830_g1006 (A0A0P7C155)
  a beta-D-Man-(1->4)-beta-D-GlcNAc-(1->4)-alpha-D-GlcNAc-diphospho-di-trans,poly-cis-dolichol + GDP-alpha-D-mannose = an alpha-D-Man-(1->3)-beta-D-Man-(1->4)-beta-D-GlcNAc-(1->4)-alpha-D-GlcNAc-diphospho-di-trans,poly-cis-dolichol + GDP + H(+) [RHEA:29515]
  an alpha-D-Man-(1->3)-beta-D-Man-(1->4)-beta-D-GlcNAc-(1->4)-alpha-D-GlcNAc-diphospho-di-trans,poly-cis-dolichol + GDP-alpha-D-mannose = an alpha-D-Man-(1->3)-[alpha-D-Man-(1->6)]-beta-D-Man-(1->4)-beta-D-GlcNAc-(1->4)-alpha-D-GlcNAc-diphospho-di-trans,poly-cis-dolichol + GDP + H(+) [RHEA:29519]
Member: GDP-Man:Man3GlcNAc2-PP-dolichol alpha-1,2-mannosyltransferase (EC 2.4.1.131). Genes: AK830_g7405 (A0A0P7BEY5)
  an alpha-D-Man-(1->3)-[alpha-D-Man-(1->6)]-beta-D-Man-(1->4)-beta-D-GlcNAc-(1->4)-alpha-D-GlcNAc-diphospho-di-trans,poly-cis-dolichol + 2 GDP-alpha-D-mannose = an alpha-D-Man-(1->2)-alpha-D-Man-(1->2)-alpha-D-Man-(1->3)-[alpha-D-Man-(1->6)]-beta-D-Man-(1->4)-beta-D-GlcNAc-(1->4)-alpha-D-GlcNAc-diphospho-di-trans,poly-cis-dolichol + 2 GDP + 2 H(+) [RHEA:29523]
Member: dolichyl-P-Man:Man5GlcNAc2-PP-dolichol alpha-1,3-mannosyltransferase (EC 2.4.1.258). Genes: AK830_g1162 (A0A0P7BJM8)
  an alpha-D-Man-(1->2)-alpha-D-Man-(1->2)-alpha-D-Man-(1->3)-[alpha-D-Man-(1->6)]-beta-D-Man-(1->4)-beta-D-GlcNAc-(1->4)-alpha-D-GlcNAc-diphospho-di-trans,poly-cis-dolichol + a di-trans,poly-cis-dolichyl beta-D-mannosyl phosphate = an alpha-D-Man-(1->2)-alpha-D-Man-(1->2)-alpha-D-Man-(1->3)-[alpha-D-Man-(1->3)-alpha-D-Man-(1->6)]-beta-D-Man-(1->4)-beta-D-GlcNAc-(1->4)-alpha-D-GlcNAc-diphospho-di-trans,poly-cis-dolichol + a di-trans,poly-cis-dolichyl phosphate + H(+) [RHEA:29527]
Member: dolichyl-P-Man:Man7GlcNAc2-PP-dolichol alpha-1,6-mannosyltransferase (EC 2.4.1.260). Genes: AK830_g6615 (A0A0P7B1I4)
  an alpha-D-Man-(1->2)-alpha-D-Man-(1->2)-alpha-D-Man-(1->3)-[alpha-D-Man-(1->2)-alpha-D-Man-(1->3)-alpha-D-Man-(1->6)]-beta-D-Man-(1->4)-beta-D-GlcNAc-(1->4)-alpha-D-GlcNAc-diphospho-di-trans,poly-cis-dolichol + a di-trans,poly-cis-dolichyl beta-D-mannosyl phosphate = an alpha-D-Man-(1->2)-alpha-D-Man-(1->2)-alpha-D-Man-(1->3)-[alpha-D-Man-(1->2)-alpha-D-Man-(1->3)-[alpha-D-Man-(1->6)]-alpha-D-Man-(1->6)]-beta-D-Man-(1->4)-beta-D-GlcNAc-(1->4)-alpha-D-GlcNAc-diphospho-di-trans,poly-cis-dolichol + a di-trans,poly-cis-dolichyl phosphate + H(+) [RHEA:29535]
Member: dolichyl-P-Glc:Glc2Man9GlcNAc2-PP-dolichol alpha-1,2-glucosyltransferase (EC 2.4.1.256). Genes: AK830_g1197 (A0A0P7BNJ0)
  an alpha-D-Glc-(1->3)-alpha-D-Glc-(1->3)-alpha-D-Man-(1->2)-alpha-D-Man-(1->2)-alpha-D-Man-(1->3)-[alpha-D-Man-(1->2)-alpha-D-Man-(1->3)-[alpha-D-Man-(1->2)-alpha-D-Man-(1->6)]-alpha-D-Man-(1->6)]-beta-D-Man-(1->4)-beta-D-GlcNAc-(1->4)-alpha-D-GlcNAc-diphospho-di-trans,poly-cis-dolichol + a di-trans,poly-cis-dolichyl beta-D-glucosyl phosphate = a alpha-D-Glc-(1->2)-alpha-D-Glc-(1->3)-alpha-D-Glc-(1->3)-alpha-D-Man-(1->2)-alpha-D-Man-(1->2)-alpha-D-Man-(1->3)-[alpha-D-Man-(1->2)-alpha-D-Man-(1->3)-[alpha-D-Man-(1->2)-alpha-D-Man-(1->6)]-alpha-D-Man-(1->6)]-beta-D-Man-(1->4)-beta-D-GlcNAc-(1->4)-alpha-D-GlcNAc-diphospho-di-trans,poly-cis-dolichol + a di-trans,poly-cis-dolichyl phosphate + H(+) [RHEA:29543]
Member: dolichyl-P-Glc:Glc1Man9GlcNAc2-PP-dolichol alpha-1,3-glucosyltransferase (EC 2.4.1.265). Genes: AK830_g6916 (A0A0P7BB97)
  an alpha-D-Glc-(1->3)-alpha-D-Man-(1->2)-alpha-D-Man-(1->2)-alpha-D-Man-(1->3)-[alpha-D-Man-(1->2)-alpha-D-Man-(1->3)-[alpha-D-Man-(1->2)-alpha-D-Man-(1->6)]-alpha-D-Man-(1->6)]-beta-D-Man-(1->4)-beta-D-GlcNAc-(1->4)-alpha-D-GlcNAc-diphospho-di-trans,poly-cis-dolichol + a di-trans,poly-cis-dolichyl beta-D-glucosyl phosphate = an alpha-D-Glc-(1->3)-alpha-D-Glc-(1->3)-alpha-D-Man-(1->2)-alpha-D-Man-(1->2)-alpha-D-Man-(1->3)-[alpha-D-Man-(1->2)-alpha-D-Man-(1->3)-[alpha-D-Man-(1->2)-alpha-D-Man-(1->6)]-alpha-D-Man-(1->6)]-beta-D-Man-(1->4)-beta-D-GlcNAc-(1->4)-alpha-D-GlcNAc-diphospho-di-trans,poly-cis-dolichol + a di-trans,poly-cis-dolichyl phosphate + H(+) [RHEA:31307]
Member: ditrans,polycis-polyprenyl diphosphate synthase [(2E,6E)-farnesyl diphosphate specific] (EC 2.5.1.87). Genes: AK830_g6605 (A0A0P7BHL9)
  n isopentenyl diphosphate + (2E,6E)-farnesyl diphosphate = a di-trans,poly-cis-polyprenyl diphosphate + n diphosphate [RHEA:53008]
Member: mannosyl-oligosaccharide 1,2-alpha-mannosidase (EC 3.2.1.113). Genes: AK830_g11817 (A0A0N8H4Z5), AK830_g10633 (A0A0P7B6S0), AK830_g4750 (A0A0P7B7K2), AK830_g6000 (A0A0P7BDB3), AK830_g5405 (A0A0P7BLX8), AK830_g2698 (A0A0P7BT95)
  N(4)-(alpha-D-Man-(1->2)-alpha-D-Man-(1->2)-alpha-D-Man-(1->3)-[alpha-D-Man-(1->3)-[alpha-D-Man-(1->2)-alpha-D-Man-(1->6)]-alpha-D-Man-(1->6)]-beta-D-Man-(1->4)-beta-D-GlcNAc-(1->4)-beta-D-GlcNAc)-L-asparaginyl-[protein] (N-glucan mannose isomer 8A1,2,3B1,3) + 3 H2O = N(4)-(alpha-D-Man-(1->3)-[alpha-D-Man-(1->3)-[alpha-D-Man-(1->6)]-alpha-D-Man-(1->6)]-beta-D-Man-(1->4)-beta-D-GlcNAc-(1->4)-beta-D-GlcNAc)-L-asparaginyl-[protein] (N-glucan mannose isomer 5A1,2) + 3 beta-D-mannose [RHEA:56028]
  N(4)-(alpha-D-Man-(1->2)-alpha-D-Man-(1->2)-alpha-D-Man-(1->3)-[alpha-D-Man-(1->2)-alpha-D-Man-(1->3)-[alpha-D-Man-(1->2)-alpha-D-Man-(1->6)]-alpha-D-Man-(1->6)]-beta-D-Man-(1->4)-beta-D-GlcNAc-(1->4)-beta-D-GlcNAc)-L-asparaginyl-[protein] (N-glucan mannose isomer 9A1,2,3B1,2,3) + 4 H2O = N(4)-(alpha-D-Man-(1->3)-[alpha-D-Man-(1->3)-[alpha-D-Man-(1->6)]-alpha-D-Man-(1->6)]-beta-D-Man-(1->4)-beta-D-GlcNAc-(1->4)-beta-D-GlcNAc)-L-asparaginyl-[protein] (N-glucan mannose isomer 5A1,2) + 4 beta-D-mannose [RHEA:56008]
Member: polyprenal reductase (EC 1.3.1.94). Genes: AK830_g9267 (A0A0P7BCP3)
  a di-trans,poly-cis-dolichal + NADP(+) = a di-trans,poly-cis-polyprenal + NADPH + H(+) [RHEA:80727]
Other members. Genes: AK830_g511 (A0A0N8H901), AK830_g12161 (A0A0P7AQ03), AK830_g6533 (A0A0P7AQC2), AK830_g5659 (A0A0P7AST3), AK830_g3568 (A0A0P7AYJ7), AK830_g12404 (A0A0P7B3G0), AK830_g9427 (A0A0P7B5R4), AK830_g11537 (A0A0P7B7W1), AK830_g9104 (A0A0P7B9R2), AK830_g8800 (A0A0P7BBI8), AK830_g8646 (A0A0P7BBU5), AK830_g4808 (A0A0P7BM86), AK830_g3465 (A0A0P7BP27), AK830_g649 (A0A0P7BPK4), AK830_g3018 (A0A0P7BS73), AK830_g651 (A0A0P7C1U3)
